Glycolate biosynthesis in Vreelandella nigrificans

Class: Organic acid metabolism. Proteins placed by automatic annotation (unreviewed entries).

Sub-pathway: glycolate from 2-phosphoglycolate
Step 1 of 1: phosphoglycolate phosphatase (EC 3.1.3.18). Genes: CPA45_12890 (A0A2A4HIQ8)
  2-phosphoglycolate + H2O = glycolate + phosphate [RHEA:14369]
